pseudo-TORCH syndrome 1
Mus musculus, Rat Genome Database disease ontology annotations

A syndrome that is characterized by congenital microcephaly, intracranial calcifications, severe developmental delay, simplified gyration and polymicrogyria that has material basis in homozygous or compound heterozygous mutation in the OCLN gene on chromosome 5q13.2.

Identifier: DOID:0050656
Synonyms: band-like calcification with simplified gyration and polymicrogyria; Baraitser-Brett-Piesowicz syndrome; Baraitser-Reardon syndrome; bilateral band-like calcification with polymicrogyria; BLC-PMG; BLCPMG
Parent terms: is a autosomal recessive disease; is a microcephaly; is a Pseudo-TORCH Syndrome
Evidence codes: ISO sequence orthology

Genes annotated directly (1):
- Ocln (occludin): ISO from OMIM; ISO from ClinVar PMID:18414213
